A KEGG organism pathway
Organism: Janibacter limosus (Prokaryotes > Bacteria > Actinomycetota > Janibacter)
Derived from the reference map by orthology, which does not show that the pathway is active here.
Only part of this genome's gene assignments is listed here.

Reaction sequence 1 (genes listed for only part of it)
Step 1: Acetyl-CoA <=> Malonyl-CoA. ATP + Acetyl-CoA + HCO3- <=> ADP + Orthophosphate + Malonyl-CoA (R00742, EC 6.4.1.2). Catalysed by acetyl-CoA carboxylase biotin carboxyl carrier protein: EXU32_15630; acetyl-CoA/propionyl-CoA/long-chain acyl-CoA carboxylase, biotin carboxylase, biotin carboxyl carrier protein: EXU32_02915; acetyl-CoA/propionyl-CoA carboxylase carboxyl transferase subunit: EXU32_05055.
Step 2: Malonyl-CoA => Malonyl-[acyl-carrier protein]. Malonyl-CoA + Acyl-carrier protein <=> CoA + Malonyl-[acyl-carrier protein] (R01626, EC 2.3.1.39). Catalysed by [acyl-carrier-protein] S-malonyltransferase: EXU32_05075.
Step 3: From the substrate of step 1: Acetyl-CoA => Acetyl-[acyl-carrier protein]. Reaction R01624.
Step 4: Acetyl-[acyl-carrier protein] + Malonyl-[acyl-carrier protein] => Acetoacetyl-[acp]. Acetyl-[acyl-carrier protein] + Malonyl-[acyl-carrier protein] <=> Acetoacetyl-[acp] + CO2 + Acyl-carrier protein (R04355, EC 2.3.1.179). Catalysed by 3-oxoacyl-[acyl-carrier-protein] synthase II: fabF (EXU32_05060).
  Alternative to steps 3-4: Acetyl-CoA + Malonyl-[acyl-carrier protein] => Acetoacetyl-[acp]. Acetyl-CoA + Malonyl-[acyl-carrier protein] <=> Acetoacetyl-[acp] + CoA + CO2 (R10707, EC 2.3.1.180). Catalysed by 3-oxoacyl-[acyl-carrier-protein] synthase III: EXU32_05070.

Further reactions
  Acetoacetyl-[acp] <=> (3R)-3-Hydroxybutanoyl-[acyl-carrier protein]. (3R)-3-Hydroxybutanoyl-[acyl-carrier protein] + NADP+ <=> Acetoacetyl-[acp] + NADPH + H+ (R04533, EC 1.1.1.100). Catalysed by 3-oxoacyl-[acyl-carrier protein] reductase: EXU32_00240, EXU32_04780, EXU32_07365, EXU32_11320, EXU32_12350, EXU32_13100.
  Butyryl-[acp] + Malonyl-[acyl-carrier protein] => 3-Oxohexanoyl-[acp]. Butyryl-[acp] + Malonyl-[acyl-carrier protein] <=> 3-Oxohexanoyl-[acp] + CO2 + Acyl-carrier protein (R04952, EC 2.3.1.179). Catalysed by 3-oxoacyl-[acyl-carrier-protein] synthase II: fabF.
  3-Oxohexanoyl-[acp] <=> (3R)-3-Hydroxyhexanoyl-[acyl-carrier protein]. (3R)-3-Hydroxyhexanoyl-[acyl-carrier protein] + NADP+ <=> 3-Oxohexanoyl-[acp] + NADPH + H+ (R04953, EC 1.1.1.100). Catalysed by 3-oxoacyl-[acyl-carrier protein] reductase: EXU32_00240, EXU32_04780, EXU32_07365, EXU32_11320, EXU32_12350, EXU32_13100.
  Hexanoyl-[acp] + Malonyl-[acyl-carrier protein] => 3-Oxooctanoyl-[acp]. Hexanoyl-[acp] + Malonyl-[acyl-carrier protein] <=> 3-Oxooctanoyl-[acp] + CO2 + Acyl-carrier protein (R04957, EC 2.3.1.179). Catalysed by 3-oxoacyl-[acyl-carrier-protein] synthase II: fabF.
  3-Oxooctanoyl-[acp] <=> (3R)-3-Hydroxyoctanoyl-[acyl-carrier protein]. (3R)-3-Hydroxyoctanoyl-[acyl-carrier protein] + NADP+ <=> 3-Oxooctanoyl-[acp] + NADPH + H+ (R04536, EC 1.1.1.100). Catalysed by 3-oxoacyl-[acyl-carrier protein] reductase: EXU32_00240, EXU32_04780, EXU32_07365, EXU32_11320, EXU32_12350, EXU32_13100.
  Octanoyl-[acp] + Malonyl-[acyl-carrier protein] => 3-Oxodecanoyl-[acp]. Octanoyl-[acp] + Malonyl-[acyl-carrier protein] <=> 3-Oxodecanoyl-[acp] + CO2 + Acyl-carrier protein (R04960, EC 2.3.1.179). Catalysed by 3-oxoacyl-[acyl-carrier-protein] synthase II: fabF.
  3-Oxodecanoyl-[acp] <=> (3R)-3-Hydroxydecanoyl-[acyl-carrier protein]. (3R)-3-Hydroxydecanoyl-[acyl-carrier protein] + NADP+ <=> 3-Oxodecanoyl-[acp] + NADPH (R04534, EC 1.1.1.100). Catalysed by 3-oxoacyl-[acyl-carrier protein] reductase: EXU32_00240, EXU32_04780, EXU32_07365, EXU32_11320, EXU32_12350, EXU32_13100.
  Decanoyl-[acp] + Malonyl-[acyl-carrier protein] => 3-Oxododecanoyl-[acp]. Decanoyl-[acp] + Malonyl-[acyl-carrier protein] <=> 3-Oxododecanoyl-[acp] + CO2 + Acyl-carrier protein (R04963, EC 2.3.1.179). Catalysed by 3-oxoacyl-[acyl-carrier-protein] synthase II: fabF.
  3-Oxododecanoyl-[acp] <=> (3R)-3-Hydroxydodecanoyl-[acyl-carrier protein]. (3R)-3-Hydroxydodecanoyl-[acyl-carrier protein] + NADP+ <=> 3-Oxododecanoyl-[acp] + NADPH + H+ (R04964, EC 1.1.1.100). Catalysed by 3-oxoacyl-[acyl-carrier protein] reductase: EXU32_00240, EXU32_04780, EXU32_07365, EXU32_11320, EXU32_12350, EXU32_13100.
  Dodecanoyl-[acyl-carrier protein] + Malonyl-[acyl-carrier protein] => 3-Oxotetradecanoyl-[acp]. Dodecanoyl-[acyl-carrier protein] + Malonyl-[acyl-carrier protein] <=> 3-Oxotetradecanoyl-[acp] + CO2 + Acyl-carrier protein (R04726, EC 2.3.1.179). Catalysed by 3-oxoacyl-[acyl-carrier-protein] synthase II: fabF.
  3-Oxotetradecanoyl-[acp] <=> (3R)-3-Hydroxytetradecanoyl-[acyl-carrier protein]. (3R)-3-Hydroxytetradecanoyl-[acyl-carrier protein] + NADP+ <=> 3-Oxotetradecanoyl-[acp] + NADPH + H+ (R04566, EC 1.1.1.100). Catalysed by 3-oxoacyl-[acyl-carrier protein] reductase: EXU32_00240, EXU32_04780, EXU32_07365, EXU32_11320, EXU32_12350, EXU32_13100.
  Tetradecanoyl-[acp] + Malonyl-[acyl-carrier protein] => 3-Oxohexadecanoyl-[acp]. Tetradecanoyl-[acp] + Malonyl-[acyl-carrier protein] <=> 3-Oxohexadecanoyl-[acp] + CO2 + Acyl-carrier protein (R04968, EC 2.3.1.179). Catalysed by 3-oxoacyl-[acyl-carrier-protein] synthase II: fabF.
  3-Oxohexadecanoyl-[acp] <=> (3R)-3-Hydroxypalmitoyl-[acyl-carrier protein]. (3R)-3-Hydroxypalmitoyl-[acyl-carrier protein] + NADP+ <=> 3-Oxohexadecanoyl-[acp] + NADPH + H+ (R04543, EC 1.1.1.100). Catalysed by 3-oxoacyl-[acyl-carrier protein] reductase: EXU32_00240, EXU32_04780, EXU32_07365, EXU32_11320, EXU32_12350, EXU32_13100.
  Hexadecanoic acid => Palmitoyl-CoA. ATP + Hexadecanoic acid + CoA <=> AMP + Palmitoyl-CoA + Diphosphate (R01280, EC 6.2.1.3). Catalysed by long-chain-fatty-acid---CoA ligase: EXU32_03390, EXU32_04300, EXU32_07400, EXU32_07920, EXU32_09280, EXU32_10230, EXU32_12300, EXU32_12310, EXU32_12340, EXU32_15850.
  Acyl-[acyl-carrier protein] + Malonyl-[acyl-carrier protein] => 3-Oxoacyl-[acyl-carrier protein]. Acyl-[acyl-carrier protein] + Malonyl-[acyl-carrier protein] <=> 3-Oxoacyl-[acyl-carrier protein] + CO2 + Acyl-carrier protein (R02768, EC 2.3.1.179). Catalysed by 3-oxoacyl-[acyl-carrier-protein] synthase II: fabF.
  3-Oxoacyl-[acyl-carrier protein] <=> (3R)-3-Hydroxyacyl-[acyl-carrier protein]. (3R)-3-Hydroxyacyl-[acyl-carrier protein] + NADP+ <=> 3-Oxoacyl-[acyl-carrier protein] + NADPH + H+ (R02767, EC 1.1.1.100). Catalysed by 3-oxoacyl-[acyl-carrier protein] reductase: EXU32_00240, EXU32_04780, EXU32_07365, EXU32_11320, EXU32_12350, EXU32_13100.
  Hexadecanoyl-[acp] + Malonyl-[acyl-carrier protein] => 3-Oxostearoyl-[acp]. Hexadecanoyl-[acp] + Malonyl-[acyl-carrier protein] <=> 3-Oxostearoyl-[acp] + Acyl-carrier protein + CO2 (R07762, EC 2.3.1.179). Catalysed by 3-oxoacyl-[acyl-carrier-protein] synthase II: fabF.
  3-Oxostearoyl-[acp] <=> (3R)-3-Hydroxyoctadecanoyl-[acyl-carrier protein]. 3-Oxostearoyl-[acp] + NADPH + H+ <=> (3R)-3-Hydroxyoctadecanoyl-[acyl-carrier protein] + NADP+ (R07763, EC 1.1.1.100). Catalysed by 3-oxoacyl-[acyl-carrier protein] reductase: EXU32_00240, EXU32_04780, EXU32_07365, EXU32_11320, EXU32_12350, EXU32_13100.
  Long-chain fatty acid => Long-chain acyl-CoA. ATP + Long-chain fatty acid + CoA <=> AMP + Diphosphate + Long-chain acyl-CoA (R00390, EC 6.2.1.3). Catalysed by long-chain-fatty-acid---CoA ligase: EXU32_03390, EXU32_04300, EXU32_07400, EXU32_07920, EXU32_09280, EXU32_10230, EXU32_12300, EXU32_12310, EXU32_12340, EXU32_15850.

This pathway is Fatty acid biosynthesis - Janibacter limosus.
KEGG pathway jli00061
Class: Metabolism > Lipid metabolism

Modules complete in this genome
  beta-Oxidation, acyl-CoA synthesis (M00086)
  Fatty acid biosynthesis, initiation (M00082)
